# Fatty acid degradation - Deinococcus geothermalis
KEGG pathway dge00071
Organism: Deinococcus geothermalis (Prokaryotes > Bacteria > Deinococcota > Deinococcus)
Projected from a reference pathway through KEGG orthologs, so not all of it need apply to this organism.
Class: Metabolism > Lipid metabolism

[beta-Oxidation (module M00087, partly present)]
(1) Palmitoyl-CoA => trans-Hexadec-2-enoyl-CoA. Palmitoyl-CoA + FAD <=> trans-Hexadec-2-enoyl-CoA + FADH2 (R01279, EC 1.3.8.7). Catalysed by acyl-CoA dehydrogenase: Dgeo_0736, Dgeo_2399.
(2) trans-Hexadec-2-enoyl-CoA <=> (S)-3-Hydroxyhexadecanoyl-CoA. Reaction R04738. No gene is listed for this step.
(3) (S)-3-Hydroxyhexadecanoyl-CoA <=> 3-Oxopalmitoyl-CoA. (S)-3-Hydroxyhexadecanoyl-CoA + NAD+ <=> 3-Oxopalmitoyl-CoA + NADH + H+ (R04737, EC 1.1.1.35). Catalysed by 3-hydroxyacyl-CoA dehydrogenase: Dgeo_0617, Dgeo_0754.
(4) 3-Oxopalmitoyl-CoA <=> Tetradecanoyl-CoA + Acetyl-CoA. Tetradecanoyl-CoA + Acetyl-CoA <=> CoA + 3-Oxopalmitoyl-CoA (R03991, EC 2.3.1.16). Catalysed by acetyl-CoA acyltransferase: Dgeo_0618, Dgeo_0755.
(5) Tetradecanoyl-CoA => trans-Tetradec-2-enoyl-CoA. Tetradecanoyl-CoA + FAD <=> trans-Tetradec-2-enoyl-CoA + FADH2 (R03990, EC 1.3.8.7). Catalysed by acyl-CoA dehydrogenase: Dgeo_0736, Dgeo_2399.
(6) trans-Tetradec-2-enoyl-CoA <=> (S)-3-Hydroxytetradecanoyl-CoA. Reaction R04740. No gene is listed for this step.
(7) (S)-3-Hydroxytetradecanoyl-CoA <=> 3-Oxotetradecanoyl-CoA. (S)-3-Hydroxytetradecanoyl-CoA + NAD+ <=> 3-Oxotetradecanoyl-CoA + NADH (R04739, EC 1.1.1.35). Catalysed by 3-hydroxyacyl-CoA dehydrogenase: Dgeo_0617, Dgeo_0754.
(8) 3-Oxotetradecanoyl-CoA <=> Lauroyl-CoA + Acetyl-CoA. Lauroyl-CoA + Acetyl-CoA <=> CoA + 3-Oxotetradecanoyl-CoA (R03858, EC 2.3.1.16). Catalysed by acetyl-CoA acyltransferase: Dgeo_0618, Dgeo_0755.
(9) Lauroyl-CoA => 2-trans-Dodecenoyl-CoA. Lauroyl-CoA + FAD <=> 2-trans-Dodecenoyl-CoA + FADH2 (R03857, EC 1.3.8.7). Catalysed by acyl-CoA dehydrogenase: Dgeo_0736, Dgeo_2399.
(10) 2-trans-Dodecenoyl-CoA <=> (S)-3-Hydroxydodecanoyl-CoA. Reaction R04170. No gene is listed for this step.
(11) (S)-3-Hydroxydodecanoyl-CoA <=> 3-Oxododecanoyl-CoA. (S)-3-Hydroxydodecanoyl-CoA + NAD+ <=> 3-Oxododecanoyl-CoA + NADH + H+ (R04741, EC 1.1.1.35). Catalysed by 3-hydroxyacyl-CoA dehydrogenase: Dgeo_0617, Dgeo_0754.
(12) 3-Oxododecanoyl-CoA <=> Decanoyl-CoA + Acetyl-CoA. Decanoyl-CoA + Acetyl-CoA <=> CoA + 3-Oxododecanoyl-CoA (R04742, EC 2.3.1.16). Catalysed by acetyl-CoA acyltransferase: Dgeo_0618, Dgeo_0755.
(13) Decanoyl-CoA => trans-Dec-2-enoyl-CoA. Decanoyl-CoA + FAD <=> trans-Dec-2-enoyl-CoA + FADH2 (R04754, EC 1.3.8.7). Catalysed by acyl-CoA dehydrogenase: Dgeo_0736, Dgeo_2399.
(14) trans-Dec-2-enoyl-CoA <=> (S)-Hydroxydecanoyl-CoA. Reaction R04744. No gene is listed for this step.
(15) (S)-Hydroxydecanoyl-CoA <=> 3-Oxodecanoyl-CoA. (S)-Hydroxydecanoyl-CoA + NAD+ <=> 3-Oxodecanoyl-CoA + NADH + H+ (R04743, EC 1.1.1.35). Catalysed by 3-hydroxyacyl-CoA dehydrogenase: Dgeo_0617, Dgeo_0754.
(16) 3-Oxodecanoyl-CoA <=> Octanoyl-CoA + Acetyl-CoA. Octanoyl-CoA + Acetyl-CoA <=> CoA + 3-Oxodecanoyl-CoA (R03778, EC 2.3.1.16). Catalysed by acetyl-CoA acyltransferase: Dgeo_0618, Dgeo_0755.
(17) Octanoyl-CoA => trans-Oct-2-enoyl-CoA. Octanoyl-CoA + FAD <=> trans-Oct-2-enoyl-CoA + FADH2 (R03777, EC 1.3.8.7). Catalysed by acyl-CoA dehydrogenase: Dgeo_0736, Dgeo_2399.
(18) trans-Oct-2-enoyl-CoA <=> (S)-3-Hydroxyoctanoyl-CoA. Reaction R04746. No gene is listed for this step.
(19) (S)-3-Hydroxyoctanoyl-CoA <=> 3-Oxooctanoyl-CoA. (S)-3-Hydroxyoctanoyl-CoA + NAD+ <=> 3-Oxooctanoyl-CoA + NADH + H+ (R04745, EC 1.1.1.35). Catalysed by 3-hydroxyacyl-CoA dehydrogenase: Dgeo_0617, Dgeo_0754.
(20) 3-Oxooctanoyl-CoA <=> Hexanoyl-CoA + Acetyl-CoA. Hexanoyl-CoA + Acetyl-CoA <=> CoA + 3-Oxooctanoyl-CoA (R04747, EC 2.3.1.16). Catalysed by acetyl-CoA acyltransferase: Dgeo_0618, Dgeo_0755.
(21) Hexanoyl-CoA => trans-Hex-2-enoyl-CoA. Hexanoyl-CoA + FAD <=> trans-Hex-2-enoyl-CoA + FADH2 (R04751, EC 1.3.8.7). Catalysed by acyl-CoA dehydrogenase: Dgeo_0736, Dgeo_2399.
(22) trans-Hex-2-enoyl-CoA <=> (S)-Hydroxyhexanoyl-CoA. Reaction R04749. No gene is listed for this step.
(23) (S)-Hydroxyhexanoyl-CoA <=> 3-Oxohexanoyl-CoA. (S)-Hydroxyhexanoyl-CoA + NAD+ <=> 3-Oxohexanoyl-CoA + NADH + H+ (R04748, EC 1.1.1.35). Catalysed by 3-hydroxyacyl-CoA dehydrogenase: Dgeo_0617, Dgeo_0754.
(24) 3-Oxohexanoyl-CoA <=> Butanoyl-CoA + Acetyl-CoA. Acetyl-CoA + Butanoyl-CoA <=> CoA + 3-Oxohexanoyl-CoA (R01177, EC 2.3.1.16, 2.3.1.9). Catalysed by acetyl-CoA C-acetyltransferase: Dgeo_1441, Dgeo_1883, Dgeo_0755; acetyl-CoA acyltransferase: Dgeo_0618, Dgeo_0755.
(25) Butanoyl-CoA => Crotonoyl-CoA. Butanoyl-CoA + FAD <=> FADH2 + Crotonoyl-CoA (R01175, EC 1.3.8.7). Catalysed by acyl-CoA dehydrogenase: Dgeo_0736, Dgeo_2399.
(26) Crotonoyl-CoA <=> (S)-3-Hydroxybutanoyl-CoA. Reaction R03026. No gene is listed for this step.
(27) (S)-3-Hydroxybutanoyl-CoA <=> Acetoacetyl-CoA. (S)-3-Hydroxybutanoyl-CoA + NAD+ <=> Acetoacetyl-CoA + NADH + H+ (R01975, EC 1.1.1.35). Catalysed by 3-hydroxyacyl-CoA dehydrogenase: Dgeo_0617, Dgeo_0754.
(28) Acetoacetyl-CoA <=> Acetyl-CoA. 2 Acetyl-CoA <=> CoA + Acetoacetyl-CoA (R00238, EC 2.3.1.16, 2.3.1.9). Catalysed by acetyl-CoA C-acetyltransferase: Dgeo_1441, Dgeo_1883, Dgeo_0755; acetyl-CoA acyltransferase: Dgeo_0618, Dgeo_0755.

[Further reactions]
Hexadecanoic acid <=> Palmitoyl-CoA. ATP + Hexadecanoic acid + CoA <=> AMP + Palmitoyl-CoA + Diphosphate (R01280, EC 6.2.1.3). Catalysed by long-chain-fatty-acid---CoA ligase: Dgeo_1070.
Glutaryl-CoA => Crotonoyl-CoA. Glutaryl-CoA + FAD <=> FADH2 + Crotonoyl-CoA + CO2 (R02487, EC 1.3.8.6). Catalysed by glutaryl-CoA dehydrogenase: Dgeo_1221, Dgeo_2761.

[Modules complete in this genome]
beta-Oxidation, acyl-CoA synthesis (M00086)
